Glutathione biosynthesis in Zalophus californianus

Class: Sulfur metabolism. Proteins placed by automatic annotation (unreviewed entries).

Sub-pathway: glutathione from L-cysteine and L-glutamate
Step 1 of 2: glutamate--cysteine ligase (EC 6.3.2.2). Genes: GCLC (A0A6J2DMA9)
  L-cysteine + L-glutamate + ATP = gamma-L-glutamyl-L-cysteine + ADP + phosphate + H(+) [RHEA:13285]
Step 2 of 2: glutathione synthase (EC 6.3.2.3). Genes: GSS (A0A6J2F606)
  gamma-L-glutamyl-L-cysteine + glycine + ATP = glutathione + ADP + phosphate + H(+) [RHEA:13557]

Not placed at a step:
Other members. Genes: GCLM (A0A6J2EI99)
